7-cyano-7-deazaguanine biosynthesis in Jejuibacter calystegiae

Class: Purine metabolism. Proteins placed by automatic annotation (unreviewed entries).

Member: 6-carboxytetrahydropterin synthase (EC 4.1.2.50). Genes: queD (FEM41_00225, A0A4P8YNV5)
  7,8-dihydroneopterin 3'-triphosphate + H2O = 6-carboxy-5,6,7,8-tetrahydropterin + triphosphate + acetaldehyde + 2 H(+) [RHEA:27966]
Member: 7-carboxy-7-deazaguanine synthase (EC 4.3.99.3). Genes: queE (FEM41_00230, A0A4V1G726)
  6-carboxy-5,6,7,8-tetrahydropterin + H(+) = 7-carboxy-7-carbaguanine + NH4(+) [RHEA:27974]
Member: 7-cyano-7-deazaguanine synthase (EC 6.3.4.20). Genes: queC (FEM41_11045, A0A4P8YJM2)
  7-carboxy-7-carbaguanine + NH4(+) + 2 ATP = 7-cyano-7-carbaguanine + 2 AMP + 2 diphosphate + 2 H(+) [RHEA:27982]
